Target: Sh2d1a
Organism: Mus musculus (translated from human by orthology)
Identifier: O88890
Protein name: SH2 domain-containing protein 1A

Regulation collected from pathway and interaction resources:
- Slamf1 (Signaling lymphocytic activation molecule) acts on Sh2d1a [DOMINO, HINT, HPRD, InnateDB, IntAct, Li2012, Lit-BM-17, SPIKE, Wang; PMID 10607564, 10549287, 11313386, 11389028, 11477068, 11806999, 11823424, 12225753, 12545174, 15841490, 19150402, 20231852, 9774102, 12458214, 14674764]
- Cd244 (Natural killer cell receptor 2B4) activates Sh2d1a [BioGRID, HINT, InnateDB, IntAct, KEGG, SPIKE, Wang; PMID 10358138, 15169881, 11477068, 11489943, 15187115, 15841490, 16920955, 16983070, 19150402, 23346089, 24642916, 26221972]
- Fyn (Tyrosine-protein kinase Fyn) acts on Sh2d1a [BioGRID, HINT, HPRD, PhosphoPoint, SPIKE; PMID 12545174, 12458214, 16983070, 10089404, 16713569]
- Egfr (Epidermal growth factor receptor) acts on Sh2d1a [DOMINO, HINT, PhosphoPoint, SPIKE; PMID 16273093, 22973453]
- Erbb3 (Receptor tyrosine-protein kinase erbB-3) acts on Sh2d1a [DOMINO, HINT, PhosphoPoint, SPIKE; PMID 16273093, 22973453]
- Lck (Proto-oncogene tyrosine-protein kinase LCK) acts on Sh2d1a [HINT, HPRD, Lit-BM-17, PhosphoPoint, SPIKE; PMID 15096483, 24688028]
- Creb1 (Cyclic AMP-responsive element-binding protein 1) activates Sh2d1a [SPIKE; PMID 20864035]
- Tp53 (Cellular tumor antigen p53) activates Sh2d1a [SPIKE, Wang; PMID 18431400]
- Signalling regulators without a cited paper, each acts on Sh2d1a: Ntrk1, Ntrk2, Ntrk3 [PhosphoPoint]
- Tp53 (Cellular tumor antigen p53) induces transcription of Sh2d1a [DoRothEA-reviews, ExTRI, DoRothEA confidence A; PMID 15378026, 23165210, 18431400]
- Atf5 (Cyclic AMP-dependent transcription factor ATF-5) induces transcription of Sh2d1a [ExTRI, TRRUST, DoRothEA confidence D; PMID 18832568]
- Ets1 (Protein C-ets-1) induces transcription of Sh2d1a [ExTRI, NTNU.Curated, RegNetwork, TRED, DoRothEA confidence D; PMID 15459902]
- Ets2 (Protein C-ets-2) induces transcription of Sh2d1a [ExTRI, NTNU.Curated; PMID 15459902]
- Foxp3 (Forkhead box protein P3) regulates transcription of Sh2d1a [HTRIdb; PMID 20554955]
- Binding partners, no direction known: Arhgef6 [DOMINO, HPRD, Lit-BM-17, SPIKE; PMID 16983070]; Cd247 [InnateDB, IntAct, Lit-BM-17; PMID 22912825]; Cd84 [BioGRID, HINT, HPRD, InnateDB, Lit-BM-17; PMID 12115647, 12928397, 12163025, 12225753, 19150402, 11477068, 11389028]; Fyb1 [DOMINO, HPRD, Lit-BM-17, SPIKE; PMID 15096483, 12458214]; Lhx4 [HINT, IntAct; PMID 25910212, 25416956]; Ly9 [HINT, HPRD, InnateDB, Lit-BM-17; PMID 11389028, 19150402, 26221972, 11477068]; Slamf6 [HINT, HPRD, InnateDB, IntAct; PMID 11489943, 16920955, 19150402, 22912825, 23346089, 24688028]; Slamf7 [HINT, HPRD, InnateDB; PMID 19150402, 24642916, 12621057]